L-serine biosynthesis in Mesorhizobium erdmanii

Class: Amino-acid biosynthesis. Proteins placed by automatic annotation (unreviewed entries).

Sub-pathway: L-serine from 3-phospho-D-glycerate
Step 1 of 3: phosphoglycerate dehydrogenase (EC 1.1.1.95). Genes: EB233_06625 (A0A6M7URW6)
  (2R)-3-phosphoglycerate + NAD(+) = 3-phosphooxypyruvate + NADH + H(+) [RHEA:12641]
Step 2 of 3: phosphoserine transaminase (EC 2.6.1.52). Genes: EB233_06620 (A0A6M7UGQ4)
  O-phospho-L-serine + 2-oxoglutarate = 3-phosphooxypyruvate + L-glutamate [RHEA:14329]
  4-(phosphooxy)-L-threonine + 2-oxoglutarate = (R)-3-hydroxy-2-oxo-4-phosphooxybutanoate + L-glutamate [RHEA:16573]
Step 3 of 3: phosphoserine phosphatase (EC 3.1.3.3). Genes: serB (EB233_16490, A0A6M7UL74)
  O-phospho-D-serine + H2O = D-serine + phosphate [RHEA:24873]
  O-phospho-L-serine + H2O = L-serine + phosphate [RHEA:21208]
